A KEGG organism pathway
Organism: Micromonospora endophytica (Prokaryotes > Bacteria > Actinomycetota > Micromonospora)
Derived from the reference map by orthology, which does not show that the pathway is active here.
Only part of this genome's gene assignments is listed here.

Reactions
4-Hydroxyphenylglyoxylate => 4-Hydroxybenzaldehyde. 4-Hydroxyphenylglyoxylate <=> 4-Hydroxybenzaldehyde + CO2 (R02672, EC 4.1.1.7). Catalysed by benzoylformate decarboxylase: Jiend_18400.
alpha-Oxo-benzeneacetic acid => Benzaldehyde. alpha-Oxo-benzeneacetic acid <=> Benzaldehyde + CO2 (R01764, EC 4.1.1.7). Catalysed by benzoylformate decarboxylase: Jiend_18400.
Phenol => 4-Hydroxybenzoate. 4-Hydroxybenzoate <=> Phenol + CO2 (R01238, EC 4.1.1.61). Catalysed by flavin prenyltransferase: ubiX (Jiend_25130).
Crotonoyl-CoA => (S)-3-Hydroxybutanoyl-CoA. (S)-3-Hydroxybutanoyl-CoA <=> Crotonoyl-CoA + H2O (R03026, EC 4.2.1.17). Catalysed by enoyl-CoA hydratase: paaG_1 (Jiend_15220).
Benzamide => Benzoate. Benzamide + H2O <=> Benzoate + Ammonia (R05590, EC 3.5.1.4). Catalysed by amidase: Jiend_06480, amiB2 (Jiend_19300).

Name of this pathway: Aminobenzoate degradation - Micromonospora endophytica
KEGG pathway meno00627
Class: Metabolism > Xenobiotics biodegradation and metabolism
